Pathway: Glycerophospholipid metabolism - Yersinia mollaretii
KEGG pathway ymo00564
Organism: Yersinia mollaretii (Prokaryotes > Bacteria > Enterobacteria > Yersinia)
The steps and any description are KEGG's general ones. This genome's genes are matched to them by orthology.
Class: Metabolism > Lipid metabolism

[Phosphatidylethanolamine (PE) biosynthesis, PA => PS => PE (module M00093, complete in this genome)]
1. Phosphatidate => CDP-diacylglycerol. CTP + Phosphatidate <=> Diphosphate + CDP-diacylglycerol (R01799, EC 2.7.7.41). Catalysed by phosphatidate cytidylyltransferase: cdsA (HRD69_00375).
2. CDP-diacylglycerol => Phosphatidylserine. CDP-diacylglycerol + L-Serine <=> CMP + Phosphatidylserine (R01800, EC 2.7.8.8). Catalysed by CDP-diacylglycerol---serine O-phosphatidyltransferase: pssA (HRD69_10155).
3. Phosphatidylserine => Phosphatidylethanolamine. Phosphatidylserine <=> Phosphatidylethanolamine + CO2 (R02055, EC 4.1.1.65). Catalysed by phosphatidylserine decarboxylase: psd (HRD69_07695).

[Further reactions]
- 1,2-Diacyl-sn-glycerol => Phosphatidate. ATP + 1,2-Diacyl-sn-glycerol <=> ADP + Phosphatidate (R02240, EC 2.7.1.107). Catalysed by diacylglycerol kinase (ATP): HRD69_03485.
- Phosphatidylcholine => 1-Acyl-sn-glycero-3-phosphocholine. Phosphatidylcholine + H2O <=> 1-Acyl-sn-glycero-3-phosphocholine + Fatty acid (R01315, EC 3.1.1.4). Catalysed by phospholipase A1/A2: pldA (HRD69_04160).
- Phosphatidylcholine => 2-Acyl-sn-glycero-3-phosphocholine. Phosphatidylcholine + H2O <=> 2-Acyl-sn-glycero-3-phosphocholine + Fatty acid (R01316, EC 3.1.1.32). Catalysed by phospholipase A1/A2: pldA.
- sn-Glycero-3-phosphocholine => sn-Glycerol 3-phosphate + Choline. sn-Glycero-3-phosphocholine + H2O <=> Choline + sn-Glycerol 3-phosphate (R01030, EC 3.1.4.46). Catalysed by glycerophosphoryl diester phosphodiesterase: ugpQ (HRD69_03945), glpQ (HRD69_04130).
- sn-Glycerol 3-phosphate <=> Glycerone phosphate. sn-Glycerol 3-phosphate + NAD+ <=> Glycerone phosphate + NADH + H+ (R00842, EC 1.1.1.94). Catalysed by glycerol-3-phosphate dehydrogenase (NAD(P)+): gpsA (HRD69_04910).
- 1-Acyl-sn-glycerol 3-phosphate => Phosphatidate. Phosphatidate + CoA <=> 1-Acyl-sn-glycerol 3-phosphate + Acyl-CoA (R02241, EC 2.3.1.51). Catalysed by 1-acyl-sn-glycerol-3-phosphate acyltransferase: HRD69_01845.
- sn-Glycerol 3-phosphate <=> Glycerone phosphate. sn-Glycerol 3-phosphate + NADP+ <=> Glycerone phosphate + NADPH + H+ (R00844, EC 1.1.1.94). Catalysed by glycerol-3-phosphate dehydrogenase (NAD(P)+): gpsA.
- sn-Glycerol 3-phosphate <=> Glycerone phosphate. sn-Glycerol 3-phosphate + FAD <=> Glycerone phosphate + FADH2 (R00848, EC 1.1.5.3). Catalysed by glycerol-3-phosphate dehydrogenase: glpA (HRD69_04120), glpD (HRD69_06430); glycerol-3-phosphate dehydrogenase subunit B: glpB (HRD69_04115); glycerol-3-phosphate dehydrogenase subunit C: glpC (HRD69_04110).
- sn-Glycerol 3-phosphate => 1-Acyl-sn-glycerol 3-phosphate. sn-Glycerol 3-phosphate + Acyl-CoA <=> 1-Acyl-sn-glycerol 3-phosphate + CoA (R00851, EC 2.3.1.15). Catalysed by glycerol-3-phosphate O-acyltransferase: plsB (HRD69_03490).
- sn-Glycerol 3-phosphate => 1-Acyl-sn-glycerol 3-phosphate. Acyl phosphate + sn-Glycerol 3-phosphate <=> 1-Acyl-sn-glycerol 3-phosphate + Orthophosphate (R12241, EC 2.3.1.275). Catalysed by acyl phosphate:glycerol-3-phosphate acyltransferase: plsY (HRD69_01965).
- Phosphatidylserine => 2-Acyl-sn-glycero-3-phosphoserine. Phosphatidylserine + H2O <=> 2-Acyl-sn-glycero-3-phosphoserine + Fatty acid (R04034, EC 3.1.1.32). Catalysed by phospholipase A1/A2: pldA.
- Ethanolamine <=> Acetaldehyde. Ethanolamine <=> Acetaldehyde + Ammonia (R00749, EC 4.3.1.7). Catalysed by ethanolamine ammonia-lyase large subunit: HRD69_01535; ethanolamine ammonia-lyase small subunit: eutC (HRD69_01530).
- Phosphatidylethanolamine => 1-Acyl-sn-glycero-3-phosphoethanolamine. Phosphatidylethanolamine + H2O <=> 1-Acyl-sn-glycero-3-phosphoethanolamine + Fatty acid (R02053, EC 3.1.1.4). Catalysed by phospholipase A1/A2: pldA.
- sn-Glycero-3-phosphoethanolamine => Ethanolamine + sn-Glycerol 3-phosphate. sn-Glycero-3-phosphoethanolamine + H2O <=> Ethanolamine + sn-Glycerol 3-phosphate (R01470, EC 3.1.4.46). Catalysed by glycerophosphoryl diester phosphodiesterase: ugpQ, glpQ.
- Phosphatidylethanolamine => 2-Acyl-sn-glycero-3-phosphoethanolamine. Phosphatidylethanolamine + H2O <=> 2-Acyl-sn-glycero-3-phosphoethanolamine + Fatty acid (R02054, EC 3.1.1.32). Catalysed by phospholipase A1/A2: pldA.
- 2-Acyl-sn-glycero-3-phosphoethanolamine => Phosphatidylethanolamine. Acyl-[acyl-carrier protein] + 2-Acyl-sn-glycero-3-phosphoethanolamine <=> Acyl-carrier protein + Phosphatidylethanolamine (R04864, EC 2.3.1.40). Catalysed by acyl-[acyl-carrier-protein]-phospholipid O-acyltransferase / long-chain-fatty-acid--[acyl-carrier-protein] ligase: aas (HRD69_00615).
- CDP-diacylglycerol => Phosphatidate. CDP-diacylglycerol + H2O <=> CMP + Phosphatidate (R01797, EC 3.6.1.26). Catalysed by CDP-diacylglycerol pyrophosphatase: HRD69_06175.
- CDP-diacylglycerol => Phosphatidylglycerophosphate. CDP-diacylglycerol + sn-Glycerol 3-phosphate <=> CMP + Phosphatidylglycerophosphate (R01801, EC 2.7.8.5). Catalysed by CDP-diacylglycerol---glycerol-3-phosphate 3-phosphatidyltransferase: pgsA (HRD69_13965).
- Phosphatidylglycerophosphate => Phosphatidylglycerol. Phosphatidylglycerophosphate + H2O <=> Phosphatidylglycerol + Orthophosphate (R02029, EC 3.1.3.27). Catalysed by phosphatidylglycerophosphatase A: pgpA (HRD69_10530); phosphatidylglycerophosphatase B: pgpB (HRD69_15295); phosphatidylglycerophosphatase C: yfhb (HRD69_20110).
- Phosphatidylglycerol => Cardiolipin. 2 Phosphatidylglycerol <=> Cardiolipin + Glycerol (R07390, EC 2.7.8.-). Catalysed by cardiolipin synthase A/B: cls (HRD69_15095).

[Other genes on the map]
- pldB (HRD69_04140): lysophospholipase L2 [K01048; EC 3.1.1.5]

[Modules complete in this genome]
- Phosphatidylethanolamine (PE) biosynthesis, PA => PS => PE (M00093)
